Pathway: Selenocompound metabolism - Leptonychotes weddellii (Weddell seal)
KEGG pathway lww00450
Organism: Leptonychotes weddellii (Weddell seal) (Eukaryotes > Animals > Mammals > Carnivora)
The steps and any description are KEGG's general ones. This genome's genes are matched to them by orthology.
Class: Metabolism > Metabolism of other amino acids

Reactions
L-Selenocysteine => L-Alanine + Hydrogen selenide. L-Selenocysteine + Reduced acceptor <=> Hydrogen selenide + L-Alanine + Acceptor (R03599, EC 4.4.1.16). Catalysed by selenocysteine lyase: SCLY (102739062).
Hydrogen selenide => Selenophosphoric acid. ATP + Hydrogen selenide + H2O <=> AMP + Selenophosphoric acid + Orthophosphate (R03595, EC 2.7.9.3). Catalysed by selenide, water dikinase: SEPHS2 (102727017), SEPHS1 (102744695).
O-Phosphoseryl-tRNA(Sec) + Selenophosphoric acid => L-Selenocysteinyl-tRNA(Sec). O-Phosphoseryl-tRNA(Sec) + Selenophosphoric acid + H2O <=> L-Selenocysteinyl-tRNA(Sec) + 2 Orthophosphate (R08224, EC 2.9.1.2). Catalysed by O-phospho-L-seryl-tRNASec:L-selenocysteinyl-tRNA synthase: SEPSECS (102743853).
Selenate => Adenylyl selenate. ATP + Selenate <=> Diphosphate + Adenylyl selenate (R04929, EC 2.7.7.4). Catalysed by 3'-phosphoadenosine 5'-phosphosulfate synthase: PAPSS1 (102736409), PAPSS2 (102746970).
Se-Methyl-L-selenocysteine => Methaneselenol. Se-Methyl-L-selenocysteine + H2O <=> Pyruvate + Ammonia + Methaneselenol (R09366, EC 4.4.1.1, 4.4.1.13). Catalysed by kynurenine---oxoglutarate transaminase / cysteine-S-conjugate beta-lyase / glutamine---phenylpyruvate transaminase: KYAT3 (102742689), 102746947; cystathionine gamma-lyase: CTH (102727768).
Se-Methyl-L-selenocysteine => Methylselenopyruvate. Se-Methyl-L-selenocysteine + 4-Methylthio-2-oxobutanoic acid <=> Methylselenopyruvate + L-Methionine (R09373, EC 2.6.1.-). Catalysed by kynurenine---oxoglutarate transaminase / cysteine-S-conjugate beta-lyase / glutamine---phenylpyruvate transaminase: KYAT3, 102746947.
L-Selenocystathionine => Selenohomocysteine. L-Selenocystathionine + H2O <=> Selenohomocysteine + Ammonia + Pyruvate (R04941, EC 4.4.1.13). Catalysed by kynurenine---oxoglutarate transaminase / cysteine-S-conjugate beta-lyase / glutamine---phenylpyruvate transaminase: KYAT3, 102746947.
Selenohomocysteine => L-Selenomethionine. Selenohomocysteine + 5-Methyltetrahydropteroyltri-L-glutamate <=> L-Selenomethionine + Tetrahydropteroyltri-L-glutamate (R09365, EC 2.1.1.13). Catalysed by 5-methyltetrahydrofolate--homocysteine methyltransferase: MTR (102729953).
L-Selenomethionine => Methaneselenol. L-Selenomethionine + H2O <=> Methaneselenol + Ammonia + 2-Oxobutanoate (R04770, EC 4.4.1.1). Catalysed by cystathionine gamma-lyase: CTH.
L-Selenomethionine => Selenomethionyl-tRNA(Met). ATP + L-Selenomethionine + tRNA(Met) <=> AMP + Diphosphate + Selenomethionyl-tRNA(Met) (R04773, EC 6.1.1.10). Catalysed by methionyl-tRNA synthetase: MARS2 (102730693), MARS1 (102740563).
Selenite => Hydrogen selenide. Hydrogen selenide + 3 NADP+ + 3 H2O <=> Selenite + 3 NADPH + 5 H+ (R03596, EC 1.8.1.9). Catalysed by thioredoxin reductase (NADPH): TXNRD2 (102729602), TXNRD3 (102743452), TXNRD1 (102751242).
L-Seryl-tRNA(Sec) => O-Phosphoseryl-tRNA(Sec). L-Seryl-tRNA(Sec) + ATP <=> O-Phosphoseryl-tRNA(Sec) + ADP (R08223, EC 2.7.1.164). Catalysed by O-phosphoseryl-tRNA(Sec) kinase: PSTK (102735380).
Methylselenic acid => Methaneselenol. 2 NADPH + 2 H+ + Methylselenic acid <=> 2 NADP+ + 2 H2O + Methaneselenol (R09372, EC 1.8.1.9). Catalysed by thioredoxin reductase (NADPH): TXNRD2, TXNRD3, TXNRD1.
